PKB-mediated events

Organism: Caenorhabditis elegans
Source: Reactome R-CEL-109703

Inferred computationally, by protein orthology, from the curated human pathway; names of forms and residue numbers follow that pathway's proteins.

Part of: PI3K Cascade
Child pathways:
- PDE3B signalling

Members (sub-pathways included) (1): pde-3